# Cell wall organisation > hemicellulose > xyloglucan > modification and degradation > xyloglucan O-acetyltransferase (AXY4)

Organism: Lonicera japonica
Source: MapMan bin assignment (PLAZA 5.0)

Genes assigned to this bin (1):
- Lj6P801T34

Identifier: 21.2.1.2.2
Parent bin: Cell wall organisation > hemicellulose > xyloglucan > modification and degradation
